Organism: Halanaerobium praevalens DSM 2228. Proteins placed by automatic annotation (unreviewed entries).

Sub-pathway: D-ribose 5-phosphate from beta-D-ribopyranose
Step 1 of 2: D-ribose pyranase (EC 5.4.99.62). Genes: rbsD (Hprae_1125, E3DLS9)
  beta-D-ribopyranose = beta-D-ribofuranose [RHEA:25432]
Step 2 of 2: ribokinase (EC 2.7.1.15). Genes: rbsK (Hprae_1126, E3DLT0)
  D-ribose + ATP = D-ribose 5-phosphate + ADP + H(+) [RHEA:13697]

Pathway: D-ribose degradation (carbohydrate metabolism) in Halanaerobium praevalens DSM 2228.
